Organism: Duganella rivi. Proteins placed by automatic annotation (unreviewed entries).

Member: molybdopterin synthase (EC 2.8.1.12). Genes: moaE (GTP45_07305, A0A7X4KB58)
  2 [molybdopterin-synthase sulfur-carrier protein]-C-terminal-Gly-aminoethanethioate + cyclic pyranopterin phosphate + H2O = molybdopterin + 2 [molybdopterin-synthase sulfur-carrier protein]-C-terminal Gly-Gly + 2 H(+) [RHEA:26333]
Member: molybdopterin adenylyltransferase (EC 2.7.7.75). Genes: GTP45_24730 (A0A7X4GUR6)
  molybdopterin + ATP + H(+) = adenylyl-molybdopterin + diphosphate [RHEA:31331]
Member: molybdopterin molybdotransferase (EC 2.10.1.1). Genes: GTP45_11395 (A0A7X4KCK5)
  adenylyl-molybdopterin + molybdate = Mo-molybdopterin + AMP + H(+) [RHEA:35047]
Member: molybdopterin molybdotransferase (EC 2.10.1.1); molybdenum cofactor guanylyltransferase (EC 2.7.7.77). Genes: mobA (GTP45_17120, A0A7X4KBV3)
  adenylyl-molybdopterin + molybdate = Mo-molybdopterin + AMP + H(+) [RHEA:35047]
  Mo-molybdopterin + GTP + H(+) = Mo-molybdopterin guanine dinucleotide + diphosphate [RHEA:34243]
Member: GTP 3',8-cyclase (EC 4.1.99.22). Genes: moaA (GTP45_17115, A0A7X4GST4)
  GTP + AH2 + S-adenosyl-L-methionine = (8S)-3',8-cyclo-7,8-dihydroguanosine 5'-triphosphate + 5'-deoxyadenosine + L-methionine + A + H(+) [RHEA:49576]
Member: cyclic pyranopterin monophosphate synthase (EC 4.6.1.17). Genes: moaC (GTP45_24185, A0A7X4KEW8)
  (8S)-3',8-cyclo-7,8-dihydroguanosine 5'-triphosphate = cyclic pyranopterin phosphate + diphosphate [RHEA:49580]
Other members. Genes: moaD (GTP45_11390, A0A7X4KBZ1)

Pathway: molybdopterin biosynthesis (cofactor biosynthesis) in Duganella rivi.
